# Lysine biosynthesis - Agrobacterium pusense CFBP5875
KEGG pathway rpus00300
Organism: Agrobacterium pusense CFBP5875 (Prokaryotes > Bacteria > Alphaproteobacteria > Agrobacterium)
The steps and any description are KEGG's general ones. This genome's genes are matched to them by orthology.
Class: Metabolism > Amino acid metabolism

Lysine biosynthesis, succinyl-DAP pathway, aspartate => lysine (module M00016, complete in this genome):
(1) L-Aspartate => 4-Phospho-L-aspartate. ATP + L-Aspartate <=> ADP + 4-Phospho-L-aspartate (R00480, EC 2.7.2.4). Catalysed by aspartate kinase: CFBP5875_20360.
(2) 4-Phospho-L-aspartate => L-Aspartate 4-semialdehyde. L-Aspartate 4-semialdehyde + Orthophosphate + NADP+ <=> 4-Phospho-L-aspartate + NADPH + H+ (R02291, EC 1.2.1.11). Catalysed by aspartate-semialdehyde dehydrogenase: CFBP5875_10845.
(3) L-Aspartate 4-semialdehyde => (2S,4S)-4-Hydroxy-2,3,4,5-tetrahydrodipicolinate. L-Aspartate 4-semialdehyde + Pyruvate <=> (2S,4S)-4-Hydroxy-2,3,4,5-tetrahydrodipicolinate + H2O (R10147, EC 4.3.3.7). Catalysed by 4-hydroxy-tetrahydrodipicolinate synthase: CFBP5875_03070, CFBP5875_03850, CFBP5875_10905, CFBP5875_19075, CFBP5875_20685, CFBP5875_22670.
(4) (2S,4S)-4-Hydroxy-2,3,4,5-tetrahydrodipicolinate => 2,3,4,5-Tetrahydrodipicolinate. 2,3,4,5-Tetrahydrodipicolinate + NAD+ + H2O <=> (2S,4S)-4-Hydroxy-2,3,4,5-tetrahydrodipicolinate + NADH + H+ (R04198, EC 1.17.1.8). Catalysed by 4-hydroxy-tetrahydrodipicolinate reductase: CFBP5875_13485. Alternatively: 2,3,4,5-Tetrahydrodipicolinate + NADP+ + H2O <=> (2S,4S)-4-Hydroxy-2,3,4,5-tetrahydrodipicolinate + NADPH + H+ (R04199, EC 1.17.1.8). Catalysed by 4-hydroxy-tetrahydrodipicolinate reductase: CFBP5875_13485.
(5) 2,3,4,5-Tetrahydrodipicolinate => N-Succinyl-2-L-amino-6-oxoheptanedioate. Succinyl-CoA + 2,3,4,5-Tetrahydrodipicolinate + H2O <=> CoA + N-Succinyl-2-L-amino-6-oxoheptanedioate (R04365, EC 2.3.1.117). Catalysed by 2,3,4,5-tetrahydropyridine-2,6-dicarboxylate N-succinyltransferase: dapD (CFBP5875_00235).
(6) N-Succinyl-2-L-amino-6-oxoheptanedioate <=> N-Succinyl-LL-2,6-diaminoheptanedioate. N-Succinyl-LL-2,6-diaminoheptanedioate + 2-Oxoglutarate <=> N-Succinyl-2-L-amino-6-oxoheptanedioate + L-Glutamate (R04475, EC 2.6.1.17). Catalysed by acetylornithine/N-succinyldiaminopimelate aminotransferase: CFBP5875_00550.
(7) N-Succinyl-LL-2,6-diaminoheptanedioate => LL-2,6-Diaminoheptanedioate. N-Succinyl-LL-2,6-diaminoheptanedioate + H2O <=> Succinate + LL-2,6-Diaminoheptanedioate (R02734, EC 3.5.1.18). Catalysed by succinyl-diaminopimelate desuccinylase: dapE (CFBP5875_00230).
(8) LL-2,6-Diaminoheptanedioate <=> meso-2,6-Diaminoheptanedioate (R02735, EC 5.1.1.7). Catalysed by diaminopimelate epimerase: CFBP5875_11905.
(9) meso-2,6-Diaminoheptanedioate => L-Lysine. meso-2,6-Diaminoheptanedioate <=> L-Lysine + CO2 (R00451, EC 4.1.1.20). Catalysed by diaminopimelate decarboxylase: CFBP5875_06975, lysA (CFBP5875_16880).

Further reactions:
* meso-2,6-Diaminoheptanedioate => UDP-N-acetylmuramoyl-L-alanyl-gamma-D-glutamyl-meso-2,6-diaminopimelate. ATP + UDP-N-acetylmuramoyl-L-alanyl-D-glutamate + meso-2,6-Diaminoheptanedioate <=> ADP + Orthophosphate + UDP-N-acetylmuramoyl-L-alanyl-gamma-D-glutamyl-meso-2,6-diaminopimelate (R02788, EC 6.3.2.13). Catalysed by UDP-N-acetylmuramoyl-L-alanyl-D-glutamate--2,6-diaminopimelate ligase: CFBP5875_08935.
* UDP-N-acetylmuramoyl-L-alanyl-gamma-D-glutamyl-meso-2,6-diaminopimelate => UDP-N-acetylmuramoyl-L-alanyl-D-glutamyl-6-carboxy-L-lysyl-D-alanyl-D-alanine. ATP + UDP-N-acetylmuramoyl-L-alanyl-gamma-D-glutamyl-meso-2,6-diaminopimelate + D-Alanyl-D-alanine <=> ADP + Orthophosphate + UDP-N-acetylmuramoyl-L-alanyl-D-glutamyl-6-carboxy-L-lysyl-D-alanyl-D-alanine (R04617, EC 6.3.2.10). Catalysed by UDP-N-acetylmuramoyl-tripeptide--D-alanyl-D-alanine ligase: CFBP5875_08930.
* L-Homoserine <=> L-Aspartate 4-semialdehyde. L-Homoserine + NAD+ <=> L-Aspartate 4-semialdehyde + NADH + H+ (R01773, EC 1.1.1.3). Catalysed by homoserine dehydrogenase: CFBP5875_06560.
* L-Homoserine <=> L-Aspartate 4-semialdehyde. L-Homoserine + NADP+ <=> L-Aspartate 4-semialdehyde + NADPH + H+ (R01775, EC 1.1.1.3). Catalysed by homoserine dehydrogenase: CFBP5875_06560.

Modules complete in this genome:
* Lysine biosynthesis, succinyl-DAP pathway, aspartate => lysine (M00016)
